L-homocysteine biosynthesis in Sus scrofa

Class: Amino-acid biosynthesis. Proteins placed by automatic annotation (unreviewed entries).

Sub-pathway: L-homocysteine from S-adenosyl-L-homocysteine
Step 1 of 1: adenosylhomocysteinase (EC 3.13.2.1). Genes: AHCY (D0G0C3)
  S-adenosyl-L-homocysteine + H2O = L-homocysteine + adenosine [RHEA:21708]
